Organism: Plesiocystis pacifica SIR-1. Proteins placed by automatic annotation (unreviewed entries).

Sub-pathway: chorismate from D-erythrose 4-phosphate and phosphoenolpyruvate
Step 1 of 7: 3-deoxy-7-phosphoheptulonate synthase (EC 2.5.1.54). Genes: PPSIR1_00070 (A6GES9)
  D-erythrose 4-phosphate + phosphoenolpyruvate + H2O = 7-phospho-2-dehydro-3-deoxy-D-arabino-heptonate + phosphate [RHEA:14717]
Step 3 of 7: 3-dehydroquinate dehydratase (EC 4.2.1.10). Genes: aroQ (PPSIR1_35482, A6GHC3)
  3-dehydroquinate = 3-dehydroshikimate + H2O [RHEA:21096]
Step 4 of 7: shikimate dehydrogenase (NADP(+)) (EC 1.1.1.25). Genes: aroE (PPSIR1_24144, A6GBZ3)
  shikimate + NADP(+) = 3-dehydroshikimate + NADPH + H(+) [RHEA:17737]
Step 5 of 7: shikimate kinase (EC 2.7.1.71). Genes: aroK (PPSIR1_35457, A6GHB8)
  shikimate + ATP = 3-phosphoshikimate + ADP + H(+) [RHEA:13121]

Not placed at a step:
Other members. Genes: PPSIR1_24294 (A6GC23)

Pathway: chorismate biosynthesis (metabolic intermediate biosynthesis) in Plesiocystis pacifica SIR-1.
